A KEGG organism pathway
Organism: Streptomyces roseirectus (Prokaryotes > Bacteria > Actinomycetota > Streptomyces)
The steps and any description are KEGG's general ones. This genome's genes are matched to them by orthology.

Reactions:
* di-trans,poly-cis-Undecaprenyl diphosphate => di-trans,poly-cis-Undecaprenyl phosphate. di-trans,poly-cis-Undecaprenyl diphosphate + H2O <=> di-trans,poly-cis-Undecaprenyl phosphate + Orthophosphate (R05627, EC 3.6.1.27). Catalysed by undecaprenyl-diphosphatase: IAG44_33940, IAG44_04455; undecaprenyl-diphosphatase: IAG44_22065.
* D-Alanine + (DAG)1 (Glc)2 (GlcNAc)1 (Gro)2 (*)1 (P)2 => (Ala)1 (DAG)1 (Glc)2 (GlcNAc)1 (Gro)2 (*)1 (P)2. ATP + D-Alanine + G13185 <=> AMP + Diphosphate + G13186 (R12812, EC 6.1.1.13). Catalysed by D-alanine--poly(phosphoribitol) ligase subunit 1: IAG44_27805.
* D-Alanine + (DAG)1 (Gal)2 (Glc)1 (Gro)2 (*)1 (P)2 => (Ala)1 (DAG)1 (Gal)2 (Glc)1 (Gro)2 (*)1 (P)2. ATP + D-Alanine + G13192 <=> AMP + Diphosphate + G13193 (R12904, EC 6.1.1.13). Catalysed by D-alanine--poly(phosphoribitol) ligase subunit 1: IAG44_27805.
* UDP-N-acetyl-D-glucosamine + di-trans,poly-cis-Undecaprenyl phosphate => N-Acetyl-alpha-D-glucosaminyl-diphospho-ditrans,octacis-undecaprenol. UDP-N-acetyl-D-glucosamine + di-trans,poly-cis-Undecaprenyl phosphate <=> N-Acetyl-alpha-D-glucosaminyl-diphospho-ditrans,octacis-undecaprenol + UMP (R12859, EC 2.7.8.33). Catalysed by UDP-GlcNAc:undecaprenyl-phosphate/decaprenyl-phosphate GlcNAc-1-phosphate transferase: IAG44_18645, IAG44_12455.
* CDP-glycerol + 4-O-[(2R)-1-Glycerophospho]-N-acetyl-beta-D-mannosaminyl-(1->4)-N-acetyl-alpha-D-glucosaminyl-diphospho-ditrans,octacis-undecaprenol => PolyGroP-WTA. n CDP-glycerol + 4-O-[(2R)-1-Glycerophospho]-N-acetyl-beta-D-mannosaminyl-(1->4)-N-acetyl-alpha-D-glucosaminyl-diphospho-ditrans,octacis-undecaprenol <=> n CMP + PolyGroP-WTA (R12861, EC 2.7.8.12). Catalysed by CDP-glycerol glycerophosphotransferase: IAG44_27185.
* D-Alanine + alpha-Glycosylated WTA => (Ala)1 (Glc)1 (GlcNAc)1 (Gro)2 (ManNAc)1 (*)1 (P)2 (PP-Und)1. ATP + D-Alanine + alpha-Glycosylated WTA <=> AMP + Diphosphate + G13180 (R12863, EC 6.1.1.13). Catalysed by D-alanine--poly(phosphoribitol) ligase subunit 1: IAG44_27805.
* D-Alanine + beta-Glycosylated WTA => (Ala)1 (Glc)1 (GlcNAc)1 (Gro)1 (ManNAc)1 (Rib-ol)2 (*)1 (P)3 (PP-Und)1. ATP + D-Alanine + beta-Glycosylated WTA <=> AMP + Diphosphate + G13171 (R12867, EC 6.1.1.13). Catalysed by D-alanine--poly(phosphoribitol) ligase subunit 1: IAG44_27805.
* D-Alanine + alpha-O-GlcNAcylated WTA => (Ala)1 (GlcNAc)2 (Gro)2 (ManNAc)1 (Rib-ol)1 (*)1 (P)3 (PP-Und)1. ATP + D-Alanine + alpha-O-GlcNAcylated WTA <=> AMP + Diphosphate + G13175 (R12871, EC 6.1.1.13). Catalysed by D-alanine--poly(phosphoribitol) ligase subunit 1: IAG44_27805.
* D-Alanine + beta-O-GlcNAcylated WTA => (Ala)1 (GlcNAc)2 (Gro)2 (ManNAc)1 (Rib-ol)1 (*)1 (P)3 (PP-Und)1. ATP + D-Alanine + beta-O-GlcNAcylated WTA <=> AMP + Diphosphate + G13177 (R12873, EC 6.1.1.13). Catalysed by D-alanine--poly(phosphoribitol) ligase subunit 1: IAG44_27805.
* D-Alanine + (GlcNAc)2 (Gro)2 (ManNAc)1 (Rib-ol)1 (*)1 (P)3 (PP-Und)1 => (Ala)1 (GlcNAc)2 (Gro)2 (ManNAc)1 (Rib-ol)1 (*)1 (P)3 (PP-Und)1. ATP + D-Alanine + G13178 <=> AMP + Diphosphate + G13179 (R12875, EC 6.1.1.13). Catalysed by D-alanine--poly(phosphoribitol) ligase subunit 1: IAG44_27805.

This pathway is Teichoic acid biosynthesis - Streptomyces roseirectus.
KEGG pathway sroi00552
Class: Metabolism > Glycan biosynthesis and metabolism

Teichoic acids (TAs) are a class of cell surface glycopolymers found in the cell wall of Gram-positive bacteria. They are anionic polymers consisting of glycerol phosphate (GroP) or ribitol phosphate (RboP) repeat units linked by phosphodiester bonds. There are two types of teichoic acids: wall teichoic acid (WTA), which is attached to peptidoglycan by a disaccharide linkage unit, and lipoteichoic acid (LTA), which is attached to the plasma membrane by the Glc-DAG anchor. The repat units of both WTA and LTA may further be modified by glycosyl residues and/or D-alanine esters, generating structural variations.
